A KEGG organism pathway
Organism: Gaopeijia maritima (Prokaryotes > Bacteria > Gemmatimonadota > Gaopeijia)
The steps and any description are KEGG's general ones. This genome's genes are matched to them by orthology.
Only part of this genome's gene assignments is listed here.

[Reactions]
- (6Z,9Z,12Z,15Z,18Z,21Z)-Tetracosahexaenoyl-CoA => (2E,6Z,9Z,12Z,15Z,18Z,21Z)-Tetracosaheptaenoyl-CoA. (6Z,9Z,12Z,15Z,18Z,21Z)-Tetracosahexaenoyl-CoA + Oxygen <=> (2E,6Z,9Z,12Z,15Z,18Z,21Z)-Tetracosaheptaenoyl-CoA + Hydrogen peroxide (R07934, EC 1.3.3.6). Catalysed by acyl-CoA oxidase: V3331_09960.
- (6Z,9Z,12Z,15Z,18Z)-Tetracosapentaenoyl-CoA => (2E,6Z,9Z,12Z,15Z,18Z)-Tetracosahexaenoyl-CoA. (6Z,9Z,12Z,15Z,18Z)-Tetracosapentaenoyl-CoA + Oxygen <=> (2E,6Z,9Z,12Z,15Z,18Z)-Tetracosahexaenoyl-CoA + Hydrogen peroxide (R07950, EC 1.3.3.6). Catalysed by acyl-CoA oxidase: V3331_09960.
- Palmitoyl-CoA => Hexadecanoic acid. Palmitoyl-CoA + H2O <=> CoA + Hexadecanoic acid (R01274, EC 3.1.2.20). Catalysed by acyl-CoA thioesterase II: tesB (V3331_15525).

This pathway is Biosynthesis of unsaturated fatty acids - Gaopeijia maritima.
KEGG pathway gmt01040
Class: Metabolism > Lipid metabolism
